GDP-mannose metabolism

Organism: Sorghum bicolor
Source: Plant Reactome R-SBI-1119628

Inferred computationally, by protein orthology, from the curated rice pathway; names of forms and residue numbers follow that pathway's proteins.

Part of: Carbohydrate metabolism

Steps in order:

(1) Mannokinase
Reaction: Man + ATP → Man6P + ADP
Location: cytosol
Catalyst: Mannokinase, mannokinase activity (EC 2.7.1.7)
Where:
  Man = D-mannopyranose
  Man6P = D-mannopyranose 6-phosphate(2-)
  Mannokinase = any of LOC8081321, LOC8076818
Leads to: step 3, step 2
Leads on, in another pathway, to: mannose-6-phosphate->fructose-6-phosphate (in Mannose degradation)

(2) Conversion of F6P to M6P
Reaction: Fru(6)P → Man6P
Location: cytosol
Catalyst: LOC110433293, mannose-6-phosphate isomerase activity (EC 5.3.1.8)
Where:
  Fru(6)P = beta-D-fructofuranose 6-phosphate(2-)
Follows, from another pathway: Conversion of G6P to F6P (in Ascorbate biosynthesis)
Leads to: step 3

(3) Conversion of M6P to M1P
Reaction: Man6P → alpha-D-mannose 1-phosphate
Location: cytosol
Catalyst: Homologues of phosphomannomutase, phosphomannomutase activity (EC 5.4.2.8)
Where:
  Homologues of phosphomannomutase = any of LOC110436561, LOC8085888
Leads on, in another pathway, to: Conversion of M1P to GDP-mannose (in Ascorbate biosynthesis)

Genes (5): LOC110433293, LOC110436561, LOC8076818, LOC8081321, LOC8085888